One subsystem of EMBL GEMs Rubellimicrobium thermophilum DSM 16684, a genome-scale metabolic model of Rubellimicrobium thermophilum DSM 16684: 42 reactions and 16 genes.
The model file names no subsystems; reactions are grouped by the subsystem or pathway that their identifiers have in BiGG, VMH, KEGG or MetaCyc, so a group may be only a fragment of its pathway.

1. Arsenate reductase, EC 1.20.4.1
   Arsenate + 2 Reduced glutathione → Arsenite + Oxidized glutathione + H2O  (cytosol)

2. Calcium / sodium antiporter (1:1)
   Calcium [cytosol] + Sodium [periplasm] ⇌ Sodium [cytosol] + Calcium [periplasm]
   Genes: WP_021096605.1

3. Chloride transport out via proton antiport (2:1) (periplasm)
   H+ [cytosol] + 2 Chloride [periplasm] → 2 Chloride [cytosol] + H+ [periplasm]

4. FMNH2-dependent monooxygenase (methanesulfonate), EC 1.14.14.5
   Reduced FMN + Methanesulfonate + O2 → Formaldehyde + FMN + H+ + H2O + Sulfite  (cytosol)

5. Fe-enterobactin transport via ABC system (periplasm), EC 3.6.3.34
   ATP [cytosol] + H2O [cytosol] + Fe-enterobactin [periplasm] → ADP [cytosol] + Fe-enterobactin [cytosol] + H+ [cytosol] + Phosphate [cytosol]

6. Fe-enterobactin reduction (Fe(III)-unloading)
   FADH2 + 2 Fe-enterobactin → 2 Enterochelin + FAD + 2 Fe2+ + 2 H+  (cytosol)

7. Enterochelin Esterase, EC 3.1.1
   Enterochelin + 3 H2O → 3 2,3-dihydroxybenzoylserine + 3 H+  (cytosol)

8. Glycosyl transferase
   Enterochelin + UDPglucose → H+ + UDP + Enterobactin monoglycosylated  (cytosol)

9. Glycosyl transferase
   UDPglucose + Enterobactin monoglycosylated → H+ + UDP + Salmochelin-S4  (cytosol)

10. Iron (Fe+2) transport out via proton antiport (periplasm)
   Fe2+ [cytosol] + H+ [periplasm] → H+ [cytosol] + Fe2+ [periplasm]
   Genes: WP_021098856.1

11. Iron (II) transport via ABC system (periplasm)
   ATP [cytosol] + H2O [cytosol] + Fe2+ [periplasm] → ADP [cytosol] + Fe2+ [cytosol] + H+ [cytosol] + Phosphate [cytosol]
   Genes: WP_021097068.1

12. Enterochelin transport (secretion periplasm)
   Enterochelin [periplasm] + H+ [periplasm] → H+ [cytosol] + Enterochelin [extracellular space]
   Genes: WP_040644819.1

13. Mercury (Hg+2) ABC transporter (periplasm)
   ATP [cytosol] + H2O [cytosol] + Hg2+ [cytosol] → ADP [cytosol] + H+ [cytosol] + Phosphate [cytosol] + Hg2+ [periplasm]
   Genes: WP_021096161.1

14. Mercury (Hg+2) transport out via proton antiport (periplasm)
   Hg2+ [cytosol] + H+ [periplasm] → H+ [cytosol] + Hg2+ [periplasm]
   Genes: WP_021098856.1

15. Potassium transport out via proton antiport (periplasm)
   Potassium [cytosol] + H+ [periplasm] → H+ [cytosol] + Potassium [periplasm]
   Genes: WP_021096376.1 or WP_021097482.1 or WP_040645171.1

16. Magnesium (+2) transport in via diffusion
   Magnesium [periplasm] → Magnesium [cytosol]
   Genes: WP_084465001.1

17. Magnesium (Mg+2) ABC transporter (ubtake, periplasm), EC 3.6.3.2
   ATP [cytosol] + H2O [cytosol] + Magnesium [periplasm] → ADP [cytosol] + H+ [cytosol] + Magnesium [cytosol] + Phosphate [cytosol]
   Genes: WP_084465033.1

18. Manganese (Mn+2) transport out via proton antiport (periplasm)
   Mn2+ [cytosol] + H+ [periplasm] → H+ [cytosol] + Mn2+ [periplasm]
   Genes: WP_021098856.1

19. Molybdate transport via ABC system (periplasm), EC 3.6.3.29
   ATP [cytosol] + H2O [cytosol] + Molybdate [periplasm] → ADP [cytosol] + H+ [cytosol] + Molybdate [cytosol] + Phosphate [cytosol]
   Genes: WP_021096886.1 and WP_021096887.1 and WP_021096888.1 and WP_021096889.1

20. Nitrious oxide transport (diffusion)
   Nitrous oxide [periplasm] ⇌ Nitrous oxide [cytosol]
   Genes: none (spontaneous)

21. Sodium transport out via proton antiport (cytoplasm to periplasm)
   Sodium [cytosol] + H+ [periplasm] → H+ [cytosol] + Sodium [periplasm]
   Genes: WP_040645171.1

22. Ammonia reversible transport (periplasm)
   Ammonium [periplasm] ⇌ Ammonium [cytosol]
   Genes: WP_040645602.1 (can also be spontaneous)

23. NO transport (diffusion)
   Nitric oxide [periplasm] ⇌ Nitric oxide [cytosol]
   Genes: none (spontaneous)

24. Salmochelin S4 Fe III transport via ABC system periplasm
   ATP [cytosol] + H2O [cytosol] + Salmochelin-S4-Fe-III [periplasm] → ADP [cytosol] + H+ [cytosol] + Phosphate [cytosol] + Salmochelin-S4-Fe-III [cytosol]

25. Salmochelin S4 Fe III reduction Fe III unloading
   Reduced FMN + 2 Salmochelin-S4-Fe-III → 2 Fe2+ + FMN + 2 H+ + 2 Salmochelin-S4  (cytosol)

26. Salmochelin S4 transport secretion periplasm
   H+ [periplasm] + Salmochelin-S4 [periplasm] → H+ [cytosol] + Salmochelin-S4 [extracellular space]

27. Sulfate transport via ABC system (periplasm), EC 3.6.3.25
   ATP [cytosol] + H2O [cytosol] + Sulfate [periplasm] → ADP [cytosol] + H+ [cytosol] + Phosphate [cytosol] + Sulfate [cytosol]
   Genes: WP_021096886.1 and WP_021096887.1 and WP_021096888.1 and WP_021096889.1

28. Thiosulfate transport via ABC system (periplasm), EC 3.6.3.25
   ATP [cytosol] + H2O [cytosol] + Thiosulfate [periplasm] → ADP [cytosol] + H+ [cytosol] + Phosphate [cytosol] + Thiosulfate [cytosol]
   Genes: WP_021096886.1 and WP_021096887.1 and WP_021096888.1 and WP_021096889.1

29. Cadmium (Cd+2) ABC transporter (periplasm), EC 3.6.3.46
   ATP [cytosol] + Cadmium [cytosol] + H2O [cytosol] → ADP [cytosol] + H+ [cytosol] + Phosphate [cytosol] + Cadmium [periplasm]
   Genes: WP_021096161.1

30. Cadmium (+2) transport in via permease (no H+)
   Cadmium [periplasm] → Cadmium [cytosol]

31. Cadmium (Cd+2) transport out via proton antiport (periplasm)
   Cadmium [cytosol] + H+ [periplasm] → H+ [cytosol] + Cadmium [periplasm]
   Genes: WP_021098856.1

32. Cobalt (Co+2) ABC transporter (periplasm)
   ATP [cytosol] + Co2+ [cytosol] + H2O [cytosol] → ADP [cytosol] + H+ [cytosol] + Phosphate [cytosol] + Co2+ [periplasm]
   Genes: WP_021096161.1

33. Cobalt transport in via permease (no H+)
   Co2+ [periplasm] → Co2+ [cytosol]
   Genes: WP_084465001.1

34. Cobalt (Co+2) transport out via proton antiport (periplasm)
   Co2+ [cytosol] + H+ [periplasm] → H+ [cytosol] + Co2+ [periplasm]
   Genes: WP_021098856.1

35. Copper (Cu+2) ABC transporter (periplasm), EC 3.6.3.4
   ATP [cytosol] + Cu2+ [cytosol] + H2O [cytosol] → ADP [cytosol] + H+ [cytosol] + Phosphate [cytosol] + Cu2+ [periplasm]
   Genes: WP_021096161.1 or WP_021099112.1

36. Copper transport in via permease (no H+)
   Cu2+ [periplasm] → Cu2+ [cytosol]

37. Nickle (Ni+2) ABC transporter (periplasm), EC 3.6.3.24
   ATP [cytosol] + H2O [cytosol] + Nickel [cytosol] → ADP [cytosol] + H+ [cytosol] + Phosphate [cytosol] + Nickel [periplasm]
   Genes: WP_021096161.1

38. Nickel (+2) transport in via permease (no H+)
   Nickel [periplasm] → Nickel [cytosol]
   Genes: WP_084465001.1

39. Nickle (Ni+2) transport out via proton antiport (periplasm)
   Nickel [cytosol] + H+ [periplasm] → H+ [cytosol] + Nickel [periplasm]
   Genes: WP_021098856.1

40. Zinc (Zn+2) ABC transporter, efflux (periplasm), EC 3.6.3.5
   ATP [cytosol] + H2O [cytosol] + Zinc [cytosol] → ADP [cytosol] + H+ [cytosol] + Phosphate [cytosol] + Zinc [periplasm]
   Genes: WP_021096161.1

41. Zinc transport in via permease (no H+)
   Zinc [periplasm] → Zinc [cytosol]

42. Zinc (Zn+2) transport out via proton antiport (periplasm)
   Zinc [cytosol] + H+ [periplasm] → H+ [cytosol] + Zinc [periplasm]
   Genes: WP_021098856.1

Genes: WP_021096605.1, WP_021096161.1, WP_021098856.1, WP_084465001.1, WP_021099112.1, WP_021097068.1, WP_040644819.1, WP_021096376.1, WP_021097482.1, WP_040645171.1, WP_084465033.1, WP_021096886.1, WP_021096887.1, WP_021096888.1, WP_021096889.1, WP_040645602.1

Subsystem: Inorganic Ion Transport and Metabolism